MapMan bin: Solute transport > carrier-mediated transport > BART superfamily
Species: Vaccinium macrocarpon
Database: MapMan bin assignment (PLAZA 5.0)
Identifier: 24.2.5
Parent bin: Solute transport > carrier-mediated transport
Child terms with annotated genes: Solute transport > carrier-mediated transport > BART superfamily > BASS family (5); Solute transport > carrier-mediated transport > BART superfamily > AEC family (14)

Solute transport > carrier-mediated transport > BART superfamily > BASS family (5):
vmacro00215 vmacro02819 vmacro19866 vmacro09420 vmacro20679

Solute transport > carrier-mediated transport > BART superfamily > AEC family (14):
vmacro05731, vmacro05732, vmacro07777, vmacro08957, vmacro10413, vmacro10644, vmacro17797, vmacro18468, vmacro19611, vmacro20399, vmacro20402, vmacro20403, vmacro20837, vmacro21747
